Pathway: Biosynthesis of various plant secondary metabolites - Pseudotamlana carrageenivorans
KEGG pathway taj00999
Organism: Pseudotamlana carrageenivorans (Prokaryotes > Bacteria > Bacteroidota > Pseudotamlana)
The steps and any description are KEGG's general ones. This genome's genes are matched to them by orthology.
Class: Metabolism > Biosynthesis of other secondary metabolites

Reactions
  L-Methionine => S-Adenosyl-L-methionine. Orthophosphate + Diphosphate + S-Adenosyl-L-methionine <=> ATP + L-Methionine + H2O (R00177, EC 2.5.1.6). Catalysed by S-adenosylmethionine synthetase: C1A40_09505.
  cis-beta-D-Glucosyl-2-hydroxycinnamate => cis-2-Hydroxycinnamate. cis-beta-D-Glucosyl-2-hydroxycinnamate + H2O <=> cis-2-Hydroxycinnamate + D-Glucose (R04998, EC 3.2.1.21). Catalysed by beta-glucosidase: C1A40_02200, C1A40_04625, C1A40_04635, C1A40_06570, C1A40_12445, C1A40_12525, C1A40_12840, C1A40_13000, C1A40_17050.
